Solute transport > carrier-mediated transport > MFS superfamily > SP family > inositol transporter (INT)
Carpinus fangiana, MapMan bin assignment (PLAZA 5.0)

Identifier: 24.2.2.1.3
Parent bin: Solute transport > carrier-mediated transport > MFS superfamily > SP family

Genes assigned to this bin (4):
Cfa000081, Cfa000920, Cfa016154, Cfa016155
